EMBL GEMs Corynebacterium renale CIP 52 96, a genome-scale metabolic model of Corynebacterium renale CIP 52 96: subsystems with one or two reactions
The model file names no subsystems; reactions are grouped by the subsystem or pathway that their identifiers have in BiGG, VMH, KEGG or MetaCyc, so a group may be only a fragment of its pathway.

PHAs Metabolism
1. 3 Hydroxyacyl ACPCoA Transacylase
   (R)-3-Hydroxytetradecanoyl-[acyl-carrier protein] + CoA <-> Acyl carrier protein + (R)-3-hydroxytetradecanoyl-coa  (cytosol)
2. 3R  3 Hydroxyacyl CoANADP oxidoreductase, EC 1.1.1.36
   3-Oxotetradecanoyl-CoA + H+ + NADPH <-> NADP+ + (R)-3-hydroxytetradecanoyl-coa  (cytosol)

Aminosugars metabolism
1. Phosphoacetylglucosamine mutase, EC 5.4.2.3
   N-Acetyl-D-glucosamine 6-phosphate <-> N-Acetyl-D-glucosamine 1-phosphate  (cytosol)
   Genes: WP_048381544.1

Nucleotide Metabolism
1. Adenylate kinase (Inorganic triphosphate), EC 2.7.4.3
   AMP + Inorganic triphosphate <-> ADP + Diphosphate  (cytosol)
   Genes: WP_048379886.1
2. CTP synthase  NH3, EC 6.3.4.2
   ATP + Ammonium + UTP -> ADP + CTP + 2 H+ + Phosphate  (cytosol)

Transport of unknown mechanism
1. Acetamide transport, extracellular
   Acetamide [extracellular space] <-> Acetamide [cytosol]

Thiamine metabolism
1. 4 amino 5 hydroxymethyl 2 methylpyrimidine synthetase
   5-amino-1-(5-phospho-D-ribosyl)imidazole + 2 H+ -> 4-Amino-5-hydroxymethyl-2-methylpyrimidine + Glycolaldehyde + Phosphate  (cytosol)

Stickland Reaction
1. D-alanine transaminase, EC 2.6.1.21
   2-Oxoglutarate + D-Alanine <-> D-Glutamate + Pyruvate  (cytosol)

Other Amino Acid Metabolism
1. Amidase, EC 3.5.1.4
   H2O + Acetamide -> Acetate + Ammonium  (cytosol)
   Genes: WP_048380412.1

Ubiquinone Biosynthesis
1. S-adenosylmethione:2-demthylmenaquinone methyltransferase (menaquinone 8)
   2-Demethylmenaquinone 8 + S-Adenosyl-L-methionine + H+ -> S-Adenosyl-L-homocysteine + Menaquinol 8  (cytosol)
   Genes: WP_048379980.1

Phenylalanine, tyrosine and tryptophan biosynthesis
1. Anthranilate synthase 2, EC 4.1.3.27
   Chorismate + Ammonium -> Anthranilate + H+ + H2O + Pyruvate  (cytosol)

Starch and sucrose metabolism
1. Beta-glucosidase, EC 3.2.1.74
   H2O + Cellobiose -> 2 D-Glucose  (cytosol)
   Genes: WP_048381338.1

Glycine, serine and threonine metabolism
1. Betaine-homocysteine S-methyltransferase, EC 2.1.1.5
   Glycine betaine + L-Homocysteine -> L-Methionine + N,N-Dimethylglycine  (cytosol)
2. DMGDH
   FAD + H2O + N,N-Dimethylglycine <-> FADH2 + Formaldehyde + Sarcosine  (cytosol)

Aromatic Compound degradation
1. Benzoylsuccinyl-CoA thiolase
   CoA + 4 H+ + O-Succinylbenzoyl-CoA <-> Succinyl-CoA + Benzoyl-CoA  (cytosol)
2. Succinyl:benzoate CoA transferase
   4 H+ + Succinyl-CoA + Benzoate <-> Succinate + Benzoyl-CoA  (cytosol)

Cellulose Metabolism
1. Celluase
   2 H2O + Cellulose (n=6 repeating units) -> 3 Cellobiose  (cytosol)

Purine metabolism
1. Deoxyadenosine kinase, EC 2.7.1.76
   ATP + Deoxyadenosine -> ADP + DAMP + H+  (cytosol)
2. Nucleoside diphosphate kinase  ATPIDP, EC 2.7.4.6
   ATP + IDP -> ADP + ITP  (cytosol)
   Genes: WP_048379846.1

Folate biosynthesis
1. Dihydroneopterin aldolase
   Dihydroneopterin -> Glycolaldehyde + 2 Amino 4 hydroxy 6 hydroxymethyl 7 8 dihydropteridine  (cytosol)
   Genes: WP_048380841.1
2. PABB, EC 2.6.1.85
   Chorismate + Ammonium -> 4-amino-4-deoxychorismate + H2O  (cytosol)
   Genes: WP_048379605.1

UTP/CTP de novo Synthesis
1. DHORD3, EC 1.3.3.1
   (S)-Dihydroorotate + Menaquinone 6 <-> Orotate + Menaquinol 6  (cytosol)
   Genes: WP_048381694.1

Riboflavin metabolism
1. GTP cyclohydrolase II
   GTP + 3 H2O -> Formate + 2 H+ + Diphosphate + 2 5 Diamino 6 hydroxy 4 5 phosphoribosylamino pyrimidine  (cytosol)
   Genes: WP_048381617.1
2. Diaminohydroxyphosphoribosylaminopyrimidine deaminase
   H+ + H2O + 2 5 Diamino 6 hydroxy 4 5 phosphoribosylamino pyrimidine -> 5-Amino-6-(5'-phosphoribosylamino)uracil + Ammonium  (cytosol)
   Genes: WP_048381612.1

Fatty Acid Degradation
1. Fatty acid  CoA ligase  tetradecanoate
   ATP + CoA + Tetradecanoate (n-C14:0) -> AMP + Diphosphate + Tetradecanoyl-CoA (n-C14:0CoA)  (cytosol)
   Genes: WP_048378983.1

Glycolysis
1. GADktpp, EC 1.1.99.3
   FAD [cytosol] + D-Gluconate [periplasm] <-> FADH2 [cytosol] + 2-Dehydro-D-gluconate [periplasm]

Galactose metabolism
1. Beta-glucuronidase (tryptophanyl)
   H2O + Tryptophanyl-beta-D-glucuronide -> D-Glucuronate + H+ + L-Tryptophan  (cytosol)
2. Glucuronosyltransferase (tryptophanyl)
   L-Tryptophan + UDP-D-glucuronate <-> UDP + Tryptophanyl-beta-D-glucuronide  (cytosol)

Glutamate metabolism
1. Glutaminase, EC 6.3.5.5
   L-Glutamine + H2O -> L-Glutamate + Ammonium  (cytosol)
   Genes: WP_048379605.1

Glyoxylate and dicarboxylate metabolism
1. Glycolate oxidase, EC 1.1.3.15
   Glycolate + O2 -> Glyoxylate + Hydrogen peroxide  (cytosol)

Calvin cycle/Pentose phosphate pathway
1. Glyoxalase I; Ni-dependent, EC 4.4.1.5
   (R)-S-Lactoylglutathione <-> Reduced glutathione + Methylglyoxal  (cytosol)

Nitrogen metabolism
1. Carboxylic acid dissociation
   CO2 + H2O <-> Carbonic acid  (cytosol)
   Genes: WP_048380818.1
2. Nitrite Reductase (Menaquinole-8, periplasm)
   3 Menaquinol 8 [cytosol] + 2 H+ [periplasm] + Nitrite [periplasm] -> 3 Menaquinone 8 [cytosol] + 2 H2O [periplasm] + Ammonium [periplasm]

Butanoate metabolism
1. HCO3 equilibration reaction, EC 4.2.1.1
   CO2 + H2O <-> H+ + Bicarbonate  (cytosol)
   Genes: WP_048380818.1 (can also be spontaneous)

Tyrosine metabolism
1. 2-hydroxyhepta-2,4-diene-1,7-dioate isomerase
   2-Hydroxyhepta-2-4-dienedioate <-> 2-Oxohept-3-ene-1,7-dioate  (cytosol)
   Genes: WP_048380381.1
2. 2-oxo-hept-3-ene-1,7-dioate hydratase, EC 4.2.1.-
   H2O + 2-Oxohept-3-ene-1,7-dioate -> 2,4-Dihydroxyhept-2-enedioate  (cytosol)

Channel-type facilitator
1. Potassium transport out via proton antiport
   Potassium [cytosol] + H+ [extracellular space] -> H+ [cytosol] + Potassium [extracellular space]
   Genes: WP_048380859.1 or WP_048380862.1 or WP_048380863.1

Fructose and mannose metabolism
1. Mannose 1 phosphate guanylyltransferase, EC 2.7.7.13
   GTP + H+ + D-Mannose 1-phosphate -> GDP-D-mannose + Diphosphate  (cytosol)
   Genes: WP_048381434.1
2. D sorbitol dehydrogenase  D fructose producing, EC 1.1.1.15
   NAD+ + D-Sorbitol -> D-Fructose + H+ + NADH  (cytosol)

Vitamins and Cofactor Biosynthesis
1. 2C-methyl-D-erythritol 2,4 cyclodiphosphate dehydratase
   2-C-methyl-D-erythritol 2,4-cyclodiphosphate + H+ + Ferredoxin (reduced form 4:2) -> 1-hydroxy-2-methyl-2-(E)-butenyl 4-diphosphate + H2O + Ferredoxin (oxidized form 4:2)  (cytosol)
   Genes: WP_048379260.1
2. Phosphopantothenate-cysteine ligase, EC 6.3.2.5
   D-4'-Phosphopantothenate + CTP + L-Cysteine -> N-((R)-4-Phosphopantothenoyl)-L-cysteine + CDP + H+ + Phosphate  (cytosol)
   Genes: WP_048381595.1

Wood Ljungadhl Pathway
1. 5,10-methylenetetrahydrofolate reductase (Ferredoxin) Electron bifurcating
   H+ + 5,10-Methylenetetrahydrofolate + 2 NADH + Ferredoxin (oxidized form 4:2) <-> 5-Methyltetrahydrofolate + 2 NAD+ + Ferredoxin (reduced form 4:2)  (cytosol)

NAD Metabolism
1. Nucleotide phosphatase, EC 2.4.2.1
   H+ + Nicotinate + Alpha-D-Ribose 1-phosphate -> Phosphate + Nicotinate D-ribonucleoside  (cytosol)
2. Nicotinate D-ribonucleotide synthase (ATP), EC 2.7.1.173
   ATP + Nicotinate D-ribonucleoside -> ADP + H+ + Nicotinate D-ribonucleotide  (cytosol)

Biomass and maintenance functions
1. Nucleoside-triphosphatase (ATP), EC 3.6.4.9
   ATP + H2O -> ADP + H+ + Phosphate  (cytosol)
   Genes: WP_048380848.1 or WP_048380991.1 or WP_048381405.1
2. ATP maintenance requirement, EC 3.6.1.15, 3.6.1.3, 3.6.1.5
   ATP + H2O -> ADP + H+ + Phosphate  (cytosol)
   Genes: none (spontaneous)

Amino Acid Metabolism
1. Pyridoxal-5-phosphate synthase
   Glyceraldehyde 3-phosphate + L-Glutamine + Alpha-D-Ribose 5-phosphate -> L-Glutamate + H+ + 3 H2O + Phosphate + Pyridoxal 5'-phosphate  (cytosol)
2. Ornithine transacetylase, EC 2.3.1.35
   N2-Acetyl-L-ornithine + L-Glutamate <-> N-Acetyl-L-glutamate + Ornithine  (cytosol)
   Genes: WP_048380910.1 or WP_048381313.1

Gluconeogenesis
1. Pyruvate dehydrogenase (lipoamide), EC 1.2.4.1
   H+ + Pyruvate + Lipoamide -> CO2 + S-Acetyldihydrolipoamide  (cytosol)
   Genes: WP_048378948.1
2. Pyruvate dehydrogenase (dihydrolipoamide) reversible, EC 2.3.1.12
   CoA + S-Acetyldihydrolipoamide <-> Acetyl-CoA + Dihydrolipoamide  (cytosol)

Respiration
1. Polyphosphate kinase
   ATP + Diphosphate -> ADP + Inorganic triphosphate  (cytosol)
   Genes: WP_048380345.1
2. Polyphosphate kinase
   ATP + Phosphate -> ADP + Diphosphate  (cytosol)
   Genes: WP_048380345.1

CoA Biosynthesis
1. 4'-Phosphopantothenate:L-cysteine ligase, EC 6.3.2.5
   D-4'-Phosphopantothenate + ATP + L-Cysteine -> N-((R)-4-Phosphopantothenoyl)-L-cysteine + AMP + H+ + Diphosphate  (cytosol)
   Genes: WP_048381595.1

Pyrimidine metabolism
1. Pyrimidine-nucleoside phosphorylase (cytosine), EC 2.4.2.2
   Cytosine + Alpha-D-Ribose 1-phosphate -> Cytidine + Phosphate  (cytosol)

Amino acids and related molecules
1. 5 deoxyribos 5 ylhomocysteinase, EC 4.4.1.21
   H2O + S-Ribosyl-L-homocysteine -> L-Homocysteine + D-Ribose  (cytosol)

Cofactor Metabolism
1. SHCHF2
   Fe2+ + Sirohydrochlorin 2 -> 2 H+ + Siroheme  (cytosol)
   Genes: WP_053072855.1

Oxidoreduction of electron transfer metabolites
1. Succinyl-coA reductase (NADPH), EC 1.2.1.76
   H+ + NADPH + Succinyl-CoA <-> CoA + NADP+ + Succinic semialdehyde  (cytosol)
   Genes: WP_048380043.1

SUCC transport
1. Succinate transport via ABC system
   ATP [cytosol] + H2O [cytosol] + Succinate [extracellular space] -> ADP [cytosol] + H+ [cytosol] + Phosphate [cytosol] + Succinate [cytosol]
   Genes: WP_048378714.1

Cofactor and Prosthetic Group Metabolism
1. Hydrogen peroxide reductase (thioredoxin), EC 1.11.1.16
   Hydrogen peroxide + Reduced thioredoxin -> 2 H2O + Oxidized thioredoxin  (cytosol)
   Genes: (WP_048378819.1 and WP_048380151.1) or (WP_048380151.1 and WP_048381793.1) or (WP_048380151.1 and WP_048381897.1)

Tryptophan metabolism
1. Tryptophan transaminase, EC 2.6.1.27
   2-Oxoglutarate + L-Tryptophan <-> L-Glutamate + Indolepyruvate  (cytosol)
   Genes: WP_048380069.1

Aminosugar metabolism
1. UDP-N-acetyl-D-glucosamine 2-epimerase (Hydrolysis), EC 5.1.3.7
   H2O + UDP-N-acetyl-D-glucosamine -> N-Acetyl-D-mannosamine + H+ + UDP  (cytosol)
   Genes: WP_048379755.1